Organism: Physcomitrium patens
Source: MapMan bin assignment (MapMan store resource 542)

Genes assigned to this bin (1):
- pp3c13_4510v3.1

MapMan bin: Cell division > DNA replication > elongation > DNA-tracking platform > PCNA sliding clamp loader complex > component RFC5
Identifier: 13.1.3.4.2.5
Parent bin: Cell division > DNA replication > elongation > DNA-tracking platform > PCNA sliding clamp loader complex
